Proline biosynthesis in Gimesia maris CA11

Genome GCF_007747015.1 (Planctomycetota); 4 of 4 orthologous groups present.

- ProB, Glutamate 5-kinase (COG0263; EC 2.7.2.11): CA11_RS25715 (WP_154901309.1, 381 aa)
- ProA, Gamma-glutamyl phosphate reductase (COG0014; EC 1.2.1.41): CA11_RS06295 (WP_154897885.1, 421 aa)
- ProC, Pyrroline-5-carboxylate reductase (COG0345; EC 1.5.1.2): CA11_RS02280 (WP_154897370.1, 274 aa)
- OCDMu, Ornithine cyclodeaminase (COG2423; EC 4.3.1.12): CA11_RS25285 (WP_002644658.1, 318 aa)
